Organism: Mus musculus
Source: Rat Genome Database disease ontology annotations
Evidence codes: ISO sequence orthology

Genes annotated directly (7):
- Apc (APC, WNT signaling pathway regulator): ISO from ClinVar PMID:10051640
- Braf (B-Raf proto-oncogene, serine/threonine kinase): ISO from CTD PMID:24413733
- Ctnnb1 (catenin beta 1): ISO from CTD PMID:24413733
- Nf1 (neurofibromin 1): ISO from ClinVar PMID:25741868
- Pdgfra (platelet derived growth factor receptor, alpha polypeptide): disease progression, ISO PMID:20190664
- Ptch1 (patched 1): ISO from ClinVar PMID:25741868
- Tsc1 (TSC complex subunit 1): ISO from ClinVar PMID:22161988

Further genes annotated to more specific terms (1):
Crebbp

Disease: craniopharyngioma
A benign pituitary-region neoplasm that originates from Rathke's pouch. The two major histologic and clinical subtypes are adamantinous (or classical) craniopharyngioma and papillary craniopharyngioma. The adamantinous form presents in children and adolescents as an expanding cystic lesion in the pituitary region. The cystic cavity is filled with a black viscous substance and histologically the tumor is composed of adamantinomatous epithelium and areas of calcification and necrosis. Papillary craniopharyngiomas occur in adults, and histologically feature a squamous epithelium with papillations. (From Joynt, Clinical Neurology, 1998, Ch14, p50)
Identifier: DOID:3840
Synonyms: adult craniopharyngioma; adult craniopharyngiomas; Child Craniopharyngioma; Child Craniopharyngiomas; Craniopharyngiomas; neoplasm of Rathke's pouch
Parent terms: is a central nervous system benign neoplasm; is a neuroectodermal tumor
Child terms with annotated genes: adamantinous craniopharyngioma (2)
